N(7)-methylguanine-tRNA biosynthesis in Bradyrhizobium retamae

Class: tRNA modification. Proteins placed by automatic annotation (unreviewed entries).

Member: tRNA (guanine(46)-N(7))-methyltransferase (EC 2.1.1.33). Genes: trmB (CQ13_05380, A0A0R3MTJ4)
  guanosine(46) in tRNA + S-adenosyl-L-methionine = N(7)-methylguanosine(46) in tRNA + S-adenosyl-L-homocysteine [RHEA:42708]
